Clusters of the STRING functional association network
Organism: Staphylococcus saprophyticus

Mixed, incl. Gfo/Idh/MocA-like oxidoreductase, N-terminal, and Monooxygenase: AMG18909.1, AMG18910.1, AL528_09605, AMG20436.1, AMG20437.1, AMG20438.1
Mixed, incl. Zinc-binding dehydrogenase, and Alkaline shock protein Asp23: AMG19769.1, AMG19770.1, AMG19771.1, AMG19772.1, amaP, AMG19774.1, AMG19775.1
Mixed, incl. Glyoxalase/Bleomycin resistance protein/Dioxygenase superfamily, and DoxX-like family: AMG19125.1, AL528_02350, AMG19127.1, AL528_02655, AMG19275.1, AMG19398.1, AMG19474.1, AL528_04360, AMG19481.1, AMG19482.1, AMG19483.1, AMG19484.1, AMG19653.1, AMG19689.1, AMG19690.1, pepF, AMG20468.1, AMG20488.1, AMG20662.1
Mixed, incl. Glyoxalase/Bleomycin resistance protein/Dioxygenase superfamily, and DoxX-like family: AMG19275.1, AMG19474.1, AL528_04360, AMG19481.1, AMG19482.1, AMG19483.1, AMG19484.1, AMG19653.1, AMG19689.1, AMG19690.1, AMG20488.1, AMG20662.1
Dioxygenase activity, and FMN-binding split barrel: AL528_04360, AMG19481.1, AMG19482.1, AMG19483.1, AMG19653.1
Xylene degradation, and DoxX-like family: AMG19275.1, AMG19474.1, AMG19689.1, AMG19690.1, AMG20488.1, AMG20662.1
Mixed, incl. EamA-like transporter family, and Penicillin binding: AMG19125.1, AL528_02350, AMG19127.1, AL528_02655, AMG19398.1
Mixed, incl. Aldo/keto reductase family, and MarR-type HTH domain: AMG18756.1, AMG18757.1, AMG18758.1, AMG18759.1, AMG18760.1, AMG18782.1, AMG18830.1, AMG18844.1, AMG19061.1, AMG19134.1, AMG19135.1, AMG19136.1, AMG19137.1, AMG19194.1, AMG21041.1, AMG19195.1, AMG19196.1, AMG19197.1, AMG19198.1, AMG19204.1, AMG19205.1, AMG19206.1, AMG19207.1, AMG19208.1, AMG19399.1, fbp, AMG19557.1, AMG19578.1, AMG19691.1, AMG19692.1, AMG19718.1, AMG19809.1, AMG19810.1, AMG19811.1, AMG19812.1, AMG19813.1, AMG19815.1, AMG20101.1, AMG20102.1, ccpA, AMG20829.1, AMG20837.1, AMG20951.1, AMG20952.1, AMG20953.1
Mixed, incl. Aldo/keto reductase family, and NmrA-like family: AMG18844.1, AMG19194.1, AMG21041.1, AMG19195.1, AMG19196.1, AMG19197.1, AMG19198.1, AMG19204.1, AMG19205.1, AMG19206.1, AMG19207.1, AMG19208.1, AMG19399.1, fbp, AMG19557.1, AMG19809.1, AMG19810.1, AMG19811.1, AMG19812.1, AMG19813.1, AMG19815.1, AMG20101.1, AMG20102.1
Mixed, incl. Aldo/keto reductase family, and NmrA-like family: AMG19194.1, AMG21041.1, AMG19195.1, AMG19196.1, AMG19198.1, AMG19204.1, AMG19205.1, AMG19206.1, AMG19207.1, AMG19208.1, AMG20101.1, AMG20102.1
Helix_turn_helix, mercury resistance, and Aldo/keto reductase family: AMG19194.1, AMG21041.1, AMG19195.1, AMG19196.1, AMG19198.1, AMG19204.1
Mixed, incl. NADPH-dependent FMN reductase, and Lysozyme-like domain superfamily: AMG18844.1, AMG19197.1, AMG19399.1, fbp, AMG19557.1, AMG19809.1, AMG19810.1, AMG19811.1, AMG19812.1, AMG19813.1, AMG19815.1
NADPH-dependent FMN reductase, and Lysozyme-like domain superfamily: AMG18844.1, AMG19197.1, AMG19399.1, AMG19557.1, AMG19813.1, AMG19815.1
Mixed, incl. PUA-like superfamily, and RmlC-like jelly roll fold: fbp, AMG19809.1, AMG19810.1, AMG19811.1, AMG19812.1
Mixed, incl. RelA/SpoT, and ThiF family: AMG20236.1, dtd, hisS, aspS, AMG20241.1
Mixed, incl. Transcriptional regulator SarA/Rot, and Organic hydroperoxide resistance protein famiy: AMG18756.1, AMG18757.1, AMG18758.1, AMG18759.1, AMG18760.1, AMG18782.1, AMG18830.1, AMG19061.1, AMG19578.1, AMG19691.1, AMG19692.1, AMG19718.1, ccpA, AMG20829.1, AMG20837.1, AMG20951.1, AMG20952.1, AMG20953.1
Mixed, incl. Transcriptional regulator SarA/Rot, and Alkaline phosphatase activity: AMG18756.1, AMG18757.1, AMG18758.1, AMG18759.1, AMG18760.1, AMG18782.1, AMG18830.1, AMG19691.1, AMG19692.1, AMG19718.1, ccpA
Transcriptional regulator SarA/Rot, and Transcriptional regulator LacI/GalR-like, sensor domain: AMG18782.1, AMG18830.1, AMG19691.1, AMG19692.1, AMG19718.1, ccpA
Mixed, incl. Alkaline phosphatase activity, and CobW/HypB/UreG, nucleotide-binding domain: AMG18756.1, AMG18757.1, AMG18758.1, AMG18759.1, AMG18760.1
Mixed, incl. Organic hydroperoxide resistance protein famiy, and Phenol-containing compound metabolic process: AMG19061.1, AMG19578.1, AMG20829.1, AMG20837.1, AMG20951.1, AMG20952.1, AMG20953.1
Mostly uncharacterized, incl. ABC-2 family transporter protein, and HxlR-like helix-turn-helix: AMG18767.1, AMG18768.1, AMG19072.1, AMG19073.1, AL528_02200, AMG19101.1, AMG19240.1, AL528_03135, AMG19265.1, AL528_03210, AMG19276.1, AMG19306.1, AMG19307.1, AMG19309.1, AL528_03500, AMG21047.1, AMG19327.1, AMG19328.1, AMG19329.1, AMG19330.1, AMG19331.1, AL528_04295, AMG19470.1, AMG21050.1, AMG19550.1, AMG19588.1, AMG19638.1, AMG19639.1, AMG19641.1, AMG19642.1, AL528_06100, AMG19802.1, AMG19831.1, AMG19912.1, AMG19922.1, AMG19923.1, AMG19924.1, AMG19925.1, AMG19926.1, AMG19927.1, AMG19928.1, AMG20411.1, AMG20412.1, AMG20434.1, AMG21069.1
Mixed, incl. ABC-2 family transporter protein, and Helix_turn_helix gluconate operon transcriptional repressor: AMG18767.1, AMG18768.1, AMG19072.1, AMG19073.1, AL528_03135, AMG19265.1, AL528_03210, AMG19276.1, AMG19306.1, AMG19307.1, AMG19309.1, AMG19327.1, AMG19328.1, AMG19329.1, AMG19330.1, AMG19331.1, AMG19550.1, AMG19638.1, AMG19639.1, AMG19641.1, AMG19642.1, AMG19922.1, AMG19923.1, AMG19924.1, AMG19925.1, AMG19926.1, AMG19927.1, AMG19928.1, AMG20434.1, AMG21069.1
Mixed, incl. ABC-2 family transporter protein, and ABC transporter-like, ATP-binding domain: AL528_03135, AMG19265.1, AL528_03210, AMG19276.1, AMG19327.1, AMG19328.1, AMG19329.1, AMG19330.1, AMG19331.1, AMG19550.1, AMG19638.1, AMG19639.1, AMG19641.1, AMG19642.1, AMG19922.1, AMG19923.1, AMG19924.1, AMG19925.1, AMG19926.1, AMG19927.1, AMG19928.1
Mixed, incl. ABC-2 family transporter protein, and ABC transporter-like, ATP-binding domain: AL528_03135, AMG19265.1, AMG19327.1, AMG19328.1, AMG19329.1, AMG19330.1, AMG19331.1, AMG19550.1, AMG19922.1, AMG19923.1, AMG19924.1, AMG19925.1, AMG19926.1, AMG19927.1, AMG19928.1
Mixed, incl. Helix_turn_helix gluconate operon transcriptional repressor, and ABC-type transporter activity: AMG19923.1, AMG19924.1, AMG19925.1, AMG19926.1, AMG19927.1, AMG19928.1
ABC-2 family transporter protein, and Major facilitator superfamily: AMG19327.1, AMG19328.1, AMG19329.1, AMG19330.1, AMG19331.1
Mixed, incl. Protein of unknown function (DUF418), and Formyl transferase-like, C-terminal domain superfamily: AL528_03210, AMG19276.1, AMG19638.1, AMG19639.1, AMG19641.1, AMG19642.1
Mixed, incl. LysE type translocator, and Cupin 2, conserved barrel: AMG18767.1, AMG18768.1, AMG19306.1, AMG19307.1, AMG19309.1, AMG20434.1, AMG21069.1
Mixed, incl. HxlR-like helix-turn-helix, and Nitroreductase: AL528_02200, AMG19101.1, AMG19240.1, AL528_03500, AMG21047.1, AL528_04295, AMG19470.1, AMG21050.1, AMG19588.1, AL528_06100, AMG19802.1, AMG19831.1, AMG19912.1, AMG20411.1, AMG20412.1
Sucrose-6F-phosphate phosphohydrolase, and Positive regulation of molecular function: AL528_04295, AMG19470.1, AMG21050.1, AL528_06100, AMG19802.1
Mixed, incl. Nitroreductase, and Serine hydrolase: AL528_03500, AMG21047.1, AMG19588.1, AMG19912.1, AMG20411.1, AMG20412.1
Mixed, incl. AIG1 family, and ParB/Sulfiredoxin: AMG19144.1, rsmG, mnmG, mnmE, rnpA, yidD
Mixed, incl. N-acyltransferase activity, and Protein-disulfide reductase activity: AMG18769.1, AMG18770.1, AMG18771.1, AMG18772.1, AMG18773.1, AMG18780.1, AMG18781.1, AMG19009.1, AL528_01725, AMG19016.1, AMG19064.1, AMG19065.1, AMG19259.1, AMG19260.1, AL528_03225, AMG19324.1, AMG19440.1, AMG19504.1, AMG21051.1, AMG19518.1, AMG19519.1, AL528_04740, pcp, AMG19563.1, AMG19564.1, AMG19566.1, AMG19605.1, AMG20483.1, AMG20484.1, rihC, AMG20877.1, AMG20954.1, fosB, AMG20975.1
Mixed, incl. N-acyltransferase activity, and GrpB protein: AMG18769.1, AMG18770.1, AMG18771.1, AMG18772.1, AMG18773.1, AMG19009.1, AL528_01725, AMG19016.1, AMG19324.1, AMG19440.1, AMG19504.1, AMG21051.1, AMG20877.1, AMG20954.1, fosB, AMG20975.1
N-acyltransferase activity, and Antibiotic resistance: AMG19009.1, AMG19324.1, AMG19504.1, AMG21051.1, AMG20877.1, AMG20954.1, fosB, AMG20975.1
Mixed, incl. Peptidyl-serine acetylation, and Acetyltransferase (GNAT) domain: AMG18769.1, AMG18770.1, AMG18771.1, AMG18772.1, AMG18773.1
Mixed, incl. Protein-disulfide reductase activity, and Peptidase M42, domain 2: AMG18780.1, AMG18781.1, AMG19259.1, AMG19260.1, AL528_03225, AMG19518.1, AMG19519.1, AMG19563.1, AMG19564.1, AMG19566.1, AMG19605.1, AMG20483.1, AMG20484.1, rihC
Protein of unknown function DUF2871, and Thioredoxin: AL528_03225, AMG19518.1, AMG19519.1, AMG19605.1, rihC
Mixed, incl. Peptidase M42, domain 2, and Rhodanese Homology Domain: AMG18780.1, AMG18781.1, AMG19259.1, AMG19260.1, AMG20483.1, AMG20484.1
Mixed, incl. Phosphate ion transport, and LysR substrate binding domain: AMG18786.1, AMG18787.1, AMG18860.1, AMG18887.1, AMG18905.1, AMG21029.1, AMG18906.1, AMG18907.1, AMG19000.1, AMG19001.1, AMG19002.1, AMG19018.1, AMG19019.1, AMG19229.1, AMG19263.1, AMG21045.1, AMG19288.1, AMG19289.1, AMG19430.1, AMG19431.1, AMG19432.1, AMG19536.1, AMG19537.1, AMG19538.1, AMG19539.1, AMG19540.1, lrgB, lrgA, AMG19543.1, AMG19544.1, AMG19595.1, AMG19596.1, AMG19597.1, AMG19598.1, AMG19599.1, AMG19648.1, AMG20462.1, pstC, pstA, pstB, phoU, AMG20616.1
